XMP biosynthesis via de novo pathway in Acinetobacter tianfuensis

Class: Purine metabolism. Proteins placed by automatic annotation (unreviewed entries).

Sub-pathway: XMP from IMP
Step 1 of 1: IMP dehydrogenase (EC 1.1.1.205). Genes: guaB (D7V32_10030, A0A3A8E9D8)
  IMP + NAD(+) + H2O = XMP + NADH + H(+) [RHEA:11708]
